Lelliottia_amnigena_S28_bc28_testmultiplegenomes (TheMEMOLab/SalmonMicrobialGenomeAtlas_SMGA): Lipopolysaccharide biosynthesis
Organism: Lelliottia amnigena
19 reactions and 17 genes.
The model file names no subsystems; reactions are grouped by the subsystem or pathway that their identifiers have in BiGG, VMH, KEGG or MetaCyc, so a group may be only a fragment of its pathway.

reaction | equation | compartment | EC | gene rule | PMID
R_rxn02331: phosphoenolpyruvate D arabinose 5 phosphate C 1 carboxyvinyltransferase phosphate hydrolysing 2 carboxy 2 oxoethyl forming | H2O + Phosphoenolpyruvate + D-Arabinose 5-phosphate => Phosphate + 3-Deoxy-D-manno-octulosonate 8-phosphate | cytosol | 2.5.1.55, 4.1.2.16 | Lelliottia_amnigena_S28_bc28__testmultiplegenomes.RAST.CDS.4380 | -
R_rxn02404: 3 Deoxy D manno octulosonate 8 phosphate 8 phosphohydrolase | H2O + 3-Deoxy-D-manno-octulosonate 8-phosphate => Phosphate + 3-Deoxy-D-manno-2-octulosonate | cytosol | 3.1.3.45 | Lelliottia_amnigena_S28_bc28__testmultiplegenomes.RAST.CDS.2889 | -
R_rxn02405: CTP 3 deoxy D manno octulosonate cytidylyltransferase | CTP + 3-Deoxy-D-manno-2-octulosonate => H+ + Diphosphate + CMP-3-deoxy-D-manno-octulosonate | cytosol | 2.7.7.38 | Lelliottia_amnigena_S28_bc28__testmultiplegenomes.RAST.CDS.806 | -
R_rxn03182: CMP 3 deoxy D manno oct 2 ulosonate lipid IVA 3 deoxy D manno oct 2 ulosonate transferase | CMP-3-deoxy-D-manno-octulosonate + 2,3,2'3'-Tetrakis(beta-hydroxymyristoyl)-D-glucosaminyl-1,6-beta-D-glucosamine 1,4'-bisphosphate <=> H+ + CMP + KDO-lipid IV(A) | cytosol | 2.4.99.12 | Lelliottia_amnigena_S28_bc28__testmultiplegenomes.RAST.CDS.2170 | -
R_rxn03439: CMP 3 deoxy D manno oct 2 ulosonate KDO lipid IVA 3 deoxy D manno oct 2 ulosonate transferase | CMP-3-deoxy-D-manno-octulosonate + KDO-lipid IV(A) <=> H+ + CMP + KDO(2)-lipid IV(A) | cytosol | 2.4.99.13 | Lelliottia_amnigena_S28_bc28__testmultiplegenomes.RAST.CDS.2170 | -
R_rxn06865: R05146 | KDO(2)-lipid IV(A) + Dodecanoyl-ACP (n-C12:0ACP) => ACP + KDO(2)-lipid IV(A) with laurate | cytosol | 2.3.1.-, 2.3.1.241 | Lelliottia_amnigena_S28_bc28__testmultiplegenomes.RAST.CDS.668 | -
R_rxn06848: R05075 | Myristoyl-ACP (n-C14:0ACP) + KDO(2)-lipid IV(A) with laurate => ACP + KDO(2)-lipid (A) | cytosol | 2.3.1.- | Lelliottia_amnigena_S28_bc28__testmultiplegenomes.RAST.CDS.4280 | -
R_rxn03917: D glycero beta D manno heptose 7 phosphate aldose ketose isomerase | Sedoheptulose 7-phosphate <=> D-Glycero-D-manno-heptose 7-phosphate | cytosol | 5.3.1.28 | Lelliottia_amnigena_S28_bc28__testmultiplegenomes.RAST.CDS.1442 | -
R_rxn03918: ATP D glycero beta D manno heptose 7 phosphate 1 phosphotransferase | ATP + D-Glycero-D-manno-heptose 7-phosphate => H+ + ADP + D-Glycero-D-manno-heptose 1,7-bisphosphate | cytosol | 2.7.1.167 | Lelliottia_amnigena_S28_bc28__testmultiplegenomes.RAST.CDS.3044 or Lelliottia_amnigena_S28_bc28__testmultiplegenomes.RAST.CDS.3044 | -
R_rxn03919: D glycero beta D manno heptose 1 7 bisphosphate 7 phosphohydrolase | H2O + D-Glycero-D-manno-heptose 1,7-bisphosphate => Phosphate + D-Glycero-D-manno-heptose 1-phosphate | cytosol | 3.1.3.82 | Lelliottia_amnigena_S28_bc28__testmultiplegenomes.RAST.CDS.1462 | -
R_rxn03916: ATP D glycero beta D manno heptose 1 phosphate adenylyltransferase | ATP + D-Glycero-D-manno-heptose 1-phosphate => Diphosphate + ADP-D-glycero-D-manno-heptose | cytosol | 2.7.7.70 | Lelliottia_amnigena_S28_bc28__testmultiplegenomes.RAST.CDS.3044 or Lelliottia_amnigena_S28_bc28__testmultiplegenomes.RAST.CDS.3044 | -
R_rxn03511: ADP D glycero D manno heptose 6 epimerase | ADP-D-glycero-D-manno-heptose <=> ADP-L-glycero-D-manno-heptose | cytosol | 5.1.3.20 | Lelliottia_amnigena_S28_bc28__testmultiplegenomes.RAST.CDS.2159 | -
R_rxn06729: 3 Hydroxytetradecanoly acyl carrier protein UDP N acetyl glucosamine 3 O 3 hydroxytetradecanoyltransferase | H+ + UDP-N-acetyl-D-glucosamine + (R)-3-Hydroxytetradecanoyl-[acyl-carrier protein] => UDP-3-O-(3-hydroxytetradecanoyl)-N-acetylglucosamine + ACP | cytosol | 2.3.1.129 | Lelliottia_amnigena_S28_bc28__testmultiplegenomes.RAST.CDS.1483 or Lelliottia_amnigena_S28_bc28__testmultiplegenomes.RAST.CDS.622 | -
R_rxn03146: UDP 3 O 3R 3 hydroxymyristoyl N acetylglucosamine amidohydrolase | H2O + UDP-3-O-(3-hydroxytetradecanoyl)-N-acetylglucosamine <=> Acetate + UDP-3-O-(3-hydroxytetradecanoyl)-D-glucosamine | cytosol | 3.5.1.108 | Lelliottia_amnigena_S28_bc28__testmultiplegenomes.RAST.CDS.1571 | -
R_rxn06723: 3R 3 hydroxymyristoyl acyl carrier protein UDP 3 O 3R 3 hydroxymyristoyl alpha D glucosamine N acetyltransferase | UDP-3-O-(3-hydroxytetradecanoyl)-D-glucosamine + (R)-3-Hydroxytetradecanoyl-[acyl-carrier protein] => UDP-2,3-bis(3-hydroxytetradecanoyl)glucosamine + ACP | cytosol | 2.3.1.191 | Lelliottia_amnigena_S28_bc28__testmultiplegenomes.RAST.CDS.1485 | -
R_rxn03130: UDP 2 3 bis3R 3 hydroxymyristoyl alpha D glucosamine 2 3 bis3R 3 hydroxymyristoyl beta D glucosaminyl 1 phosphate phosphohydrolase | H2O + UDP-2,3-bis(3-hydroxytetradecanoyl)glucosamine => 2 H+ + UMP + 2,3-Bis(3-hydroxytetradecanoyl)-beta-D-glucosaminyl 1-phosphate | cytosol | 3.6.1.54 | Lelliottia_amnigena_S28_bc28__testmultiplegenomes.RAST.CDS.1249 | -
R_rxn03159: UDP 2 3 bis3 hydroxytetradecanoylglucosamine 2 3 bis 3 hydroxytetradecanoyl alpha D glucosaminyl 1 phosphate 2 3 bis3 hydroxytetradecanoyl glucosaminyltransferase | UDP-2,3-bis(3-hydroxytetradecanoyl)glucosamine + 2,3-Bis(3-hydroxytetradecanoyl)-beta-D-glucosaminyl 1-phosphate <=> UDP + Lipid A Disaccharide | cytosol | 2.4.1.182 | Lelliottia_amnigena_S28_bc28__testmultiplegenomes.RAST.CDS.1482 | -
R_rxn03181: ATP 2 3 2 3 tetrakis3 hydroxytetradecanoyl D glucosaminyl beta D 1 6 glucosaminyl alpha phosphate 4 O phosphotransferase | ATP + Lipid A Disaccharide => H+ + ADP + 2,3,2'3'-Tetrakis(beta-hydroxymyristoyl)-D-glucosaminyl-1,6-beta-D-glucosamine 1,4'-bisphosphate | cytosol | 2.7.1.130 | Lelliottia_amnigena_S28_bc28__testmultiplegenomes.RAST.CDS.810 | -
R_rxn16611: D glycero alpha D manno heptose 7 phosphate aldose ketose isomerase | Sedoheptulose 7-phosphate <=> (5R)-5-[(1R)-1-hydroxy-2-(phosphonatooxy)ethyl]-alpha-D-lyxopyranose | cytosol | 5.3.1.28 | Lelliottia_amnigena_S28_bc28__testmultiplegenomes.RAST.CDS.1442 | -

Genes: Lelliottia_amnigena_S28_bc28__testmultiplegenomes.RAST.CDS.4380, Lelliottia_amnigena_S28_bc28__testmultiplegenomes.RAST.CDS.2889, Lelliottia_amnigena_S28_bc28__testmultiplegenomes.RAST.CDS.806, Lelliottia_amnigena_S28_bc28__testmultiplegenomes.RAST.CDS.1249, Lelliottia_amnigena_S28_bc28__testmultiplegenomes.RAST.CDS.1571, Lelliottia_amnigena_S28_bc28__testmultiplegenomes.RAST.CDS.1482, Lelliottia_amnigena_S28_bc28__testmultiplegenomes.RAST.CDS.810, Lelliottia_amnigena_S28_bc28__testmultiplegenomes.RAST.CDS.2170, Lelliottia_amnigena_S28_bc28__testmultiplegenomes.RAST.CDS.2159, Lelliottia_amnigena_S28_bc28__testmultiplegenomes.RAST.CDS.3044, Lelliottia_amnigena_S28_bc28__testmultiplegenomes.RAST.CDS.1442, Lelliottia_amnigena_S28_bc28__testmultiplegenomes.RAST.CDS.1462, Lelliottia_amnigena_S28_bc28__testmultiplegenomes.RAST.CDS.1485, Lelliottia_amnigena_S28_bc28__testmultiplegenomes.RAST.CDS.1483, Lelliottia_amnigena_S28_bc28__testmultiplegenomes.RAST.CDS.622, Lelliottia_amnigena_S28_bc28__testmultiplegenomes.RAST.CDS.4280, Lelliottia_amnigena_S28_bc28__testmultiplegenomes.RAST.CDS.668